Organism: Arabidopsis thaliana
Source: MapMan bin assignment (Mercator4 X4, Ensembl Plants 39)

ALA-ALIS flippase complex (14):
ACA.l, ALA2, ALIS1, ALIS5, AT1G16360, AT1G17500, AT1G26130, AT1G54280, AT1G68710, AT1G72700, AT3G13900, AT3G25610, AT3G27870, AT5G46150

Scramblase (1):
- AT2G04940 (scramblase-like protein)

MapMan bin: Lipid metabolism > lipid transport > phospholipid transverse translocation
Identifier: 5.8.5
Parent bin: Lipid metabolism > lipid transport
Child terms with annotated genes: Lipid metabolism > lipid transport > phospholipid transverse translocation > ALA-ALIS flippase complex (14); Lipid metabolism > lipid transport > phospholipid transverse translocation > scramblase (1)
